Vesicle trafficking > ER export trafficking > protein cargo receptor activities
Petunia axillaris, MapMan bin assignment (PLAZA 5.0)

Identifier: 22.1.2
Parent bin: Vesicle trafficking > ER export trafficking
Child terms with annotated genes: Vesicle trafficking > ER export trafficking > protein cargo receptor activities > P24 GPI-anchor protein cargo receptor complex (13); Vesicle trafficking > ER export trafficking > protein cargo receptor activities > membrane protein cargo receptor (CNIH) (4)

Vesicle trafficking > ER export trafficking > protein cargo receptor activities > P24 GPI-anchor protein cargo receptor complex (13):
Peaxi162Scf00152g01332, Peaxi162Scf00911g00010, Peaxi162Scf00006g00414, Peaxi162Scf00222g00239, Peaxi162Scf00047g02028, Peaxi162Scf00467g00017, Peaxi162Scf00011g00355, Peaxi162Scf00003g03827, Peaxi162Scf00187g01015, Peaxi162Scf00051g00621, Peaxi162Scf00139g01219, Peaxi162Scf00316g00339, Peaxi162Scf00802g00030

Vesicle trafficking > ER export trafficking > protein cargo receptor activities > membrane protein cargo receptor (CNIH) (4):
Peaxi162Scf00285g00224 Peaxi162Scf00102g01229 Peaxi162Scf00959g00317 Peaxi162Scf00051g00212
